THRBIOSYN-GS in Candidatus Scatosoma pullistercoris
Subsystem of SRR22360832_bin.23 (ParkinsonLab/Chicken_microbiome), a genome-scale metabolic model of Candidatus Scatosoma pullistercoris. It holds 3 reactions and 2 genes.

- ATP + L-Aspartate ⇌ ADP + 4-Phospho-L-aspartate in the cytosol. ATP:L-aspartate 4-phosphotransferase (EC 2.7.2.4), encoded by k141_254616_5403_6707.
- H+ + NADH + L-Aspartate4-semialdehyde → NAD + L-Homoserine in the cytosol. L-Homoserine:NAD+ oxidoreductase (EC 1.1.1.3), encoded by k141_52411_1406_183.
- H+ + NADPH + L-Aspartate4-semialdehyde → NADP + L-Homoserine in the cytosol. L-Homoserine:NADP+ oxidoreductase (EC 1.1.1.3), encoded by k141_52411_1406_183.

Genes: k141_254616_5403_6707, k141_52411_1406_183